Pathway: Folate transport and metabolism - Dolichospermum sp. UHCC 0315A
KEGG pathway dou04981
Organism: Dolichospermum sp. UHCC 0315A (Prokaryotes > Bacteria > Cyanobacteriota > Dolichospermum)
The steps and any description are KEGG's general ones. This genome's genes are matched to them by orthology.
Class: Organismal Systems > Digestive system

## Genes
BMF77_02376: 5-formyltetrahydrofolate cyclo-ligase [K01934; EC 6.3.3.2]
glyA (BMF77_01262): Serine hydroxymethyltransferase [K00600; EC 2.1.2.1]
thyA (BMF77_01856): Thymidylate synthase [K00560; EC 2.1.1.45]
metH (BMF77_02968): Methionine synthase [K00548; EC 2.1.1.13]
